Pathway: Phenylpropanoid biosynthesis - Martes martes (European pine marten)
KEGG pathway mmaq00940
Organism: Martes martes (European pine marten)
Genes are placed on KEGG's reference pathway by orthology. The organism may not use every step.
Only part of this genome's gene assignments is listed here.
Class: Metabolism > Biosynthesis of other secondary metabolites

Reactions:
- Coniferyl alcohol <=> Guaiacyl lignin (R02596, EC 1.11.1.7). Catalysed by peroxiredoxin 6: PRDX6 (308355525).
- Sinapyl alcohol <=> Syringyl lignin (R03919, EC 1.11.1.7). Catalysed by peroxiredoxin 6: PRDX6.
- 5-Hydroxyconiferyl alcohol <=> 5-Hydroxy-guaiacyl lignin (R07443, EC 1.11.1.7). Catalysed by peroxiredoxin 6: PRDX6.
- 4-Coumaryl alcohol <=> p-Hydroxyphenyl lignin (R04007, EC 1.11.1.7). Catalysed by peroxiredoxin 6: PRDX6.
